D-xylose degradation in Trichophyton interdigitale MR816

Class: Carbohydrate metabolism. Proteins placed by automatic annotation (unreviewed entries).

Member: D-xylose reductase (NADPH) (EC 1.1.1.431); D-xylose reductase [NAD(P)H] (EC 1.1.1.307); D-xylose reductase (NADH) (EC 1.1.1.430). Genes: H109_02267 (A0A059JDF8)
  xylitol + NADP(+) = D-xylose + NADPH + H(+) [RHEA:27445]
  xylitol + NAD(+) = D-xylose + NADH + H(+) [RHEA:27441]
